Carnitine metabolism in Aquamicrobium defluvii

Class: Amine and polyamine metabolism. Proteins placed by automatic annotation (unreviewed entries).

Member: carnitine 3-dehydrogenase (EC 1.1.1.108). Genes: DES43_1065 (A0A4R6YH99)
  carnitine + NAD(+) = 3-dehydrocarnitine + NADH + H(+) [RHEA:19265]
